Organism: Halomonas alimentaria. Proteins placed by automatic annotation (unreviewed entries).

Member: molybdopterin synthase (EC 2.8.1.12). Genes: moaE (GRB96_14715, A0A7X5AS05)
  2 [molybdopterin-synthase sulfur-carrier protein]-C-terminal-Gly-aminoethanethioate + cyclic pyranopterin phosphate + H2O = molybdopterin + 2 [molybdopterin-synthase sulfur-carrier protein]-C-terminal Gly-Gly + 2 H(+) [RHEA:26333]
Member: molybdopterin molybdotransferase (EC 2.10.1.1). Genes: GRB96_10560 (A0A7X4W679), GRB96_08040 (A0A7X5AQD9), GRB96_14705 (A0A7X5AQN0)
  adenylyl-molybdopterin + molybdate = Mo-molybdopterin + AMP + H(+) [RHEA:35047]
Member: GTP 3',8-cyclase (EC 4.1.99.22). Genes: moaA (GRB96_14720, A0A7X4W780)
  GTP + AH2 + S-adenosyl-L-methionine = (8S)-3',8-cyclo-7,8-dihydroguanosine 5'-triphosphate + 5'-deoxyadenosine + L-methionine + A + H(+) [RHEA:49576]
Member: cyclic pyranopterin monophosphate synthase (EC 4.6.1.17). Genes: moaC (GRB96_14710, A0A7X5APY7)
  (8S)-3',8-cyclo-7,8-dihydroguanosine 5'-triphosphate = cyclic pyranopterin phosphate + diphosphate [RHEA:49580]
Other members. Genes: moaB (GRB96_10565, A0A7X4W5S4), moaB (GRB96_08045, A0A7X5APV8)

Pathway: molybdopterin biosynthesis (cofactor biosynthesis) in Halomonas alimentaria.
